Heme O biosynthesis in Paenimyroides tangerinum

Class: Porphyrin-containing compound metabolism. Proteins placed by automatic annotation (unreviewed entries).

Sub-pathway: heme O from protoheme
Step 1 of 1: heme o synthase (EC 2.5.1.141). Genes: cyoE (EG240_00560, A0A3P3WFZ0)
  heme b + (2E,6E)-farnesyl diphosphate + H2O = Fe(II)-heme o + diphosphate [RHEA:28070]
